Reactions with no subsystem in Scytosiphon promiscuus (part 8 of 8)
Subsystem of fwgem Scytosiphon promiscuus MALE, a genome-scale metabolic model of Scytosiphon promiscuus. It holds 921 reactions and 2293 genes.

- UDP-N-acetyl-α-D-muramoyl-L-alanyl-γ-D-glutamyl-meso-2,6-diaminopimeloyl-D-alanyl-D-lactate + di-trans,octa-cis-undecaprenyl phosphate => Und-PP-Mur2Ac-L-Ala-γ-D-Glu-DAP-D-Ala-D-Lac + UMP in the cytosol. RXN-22610, encoded by S_promiscuus_M_contig18_4298_1.
- a reduced thioredoxin + an organic hydroperoxide => an oxidized thioredoxin + H2O + an alcohol in the cytosol. RXN0-5468, encoded by (S_promiscuus_M_contig22_6355_1) or (S_promiscuus_M_contig19_4580_1) or (S_promiscuus_M_contig3_8791_1) or (S_promiscuus_M_contig35_10997_1 and S_promiscuus_M_contig35_10998_1) or (S_promiscuus_M_contig22_6473_1) or (S_promiscuus_M_contig49_14179_1) or (S_promiscuus_M_contig10_1146_1) or (S_promiscuus_M_contig4_12385_1) or (S_promiscuus_M_contig27_7966_1) or (S_promiscuus_M_contig14_2685_1) or (S_promiscuus_M_contig42_13177_1) or (S_promiscuus_M_contig22_6355_1 and S_promiscuus_M_contig22_6473_1).
- a reduced thioredoxin + hydrogen peroxide => an oxidized thioredoxin + 2 H2O in the cytosol. RXN0-267, encoded by (S_promiscuus_M_contig22_6355_1) or (S_promiscuus_M_contig19_4580_1) or (S_promiscuus_M_contig3_8791_1) or (S_promiscuus_M_contig35_10997_1 and S_promiscuus_M_contig35_10998_1) or (S_promiscuus_M_contig22_6473_1) or (S_promiscuus_M_contig49_14179_1) or (S_promiscuus_M_contig10_1146_1) or (S_promiscuus_M_contig4_12385_1) or (S_promiscuus_M_contig27_7966_1) or (S_promiscuus_M_contig14_2685_1) or (S_promiscuus_M_contig42_13177_1) or (S_promiscuus_M_contig22_6355_1 and S_promiscuus_M_contig22_6473_1).
- a (2E)-unsaturated fatty acid + a soluble [acyl-carrier protein] + ATP => diphosphate + a (2E)-unsaturated fatty acyl-[acp] + AMP in the cytosol. medium-chain fatty acid-CoA ligase, encoded by S_promiscuus_M_contig36_11126_1.
- a (3R)-3-isocyanyl-fatty acid + a soluble [acyl-carrier protein] + ATP => a (3R)-3-isocyanyl-fatty acyl-[acp] + AMP + diphosphate in the cytosol. medium-chain fatty acid-CoA ligase, encoded by S_promiscuus_M_contig36_11126_1.
- folate + NADPH + H+ => 7,8-dihydrofolate monoglutamate + NADP+ in the cytosol. Dihydrofolate:NADP+ oxidoreductase, encoded by (S_promiscuus_M_contig13_2392_1) or (S_promiscuus_M_contig5_14627_1) or (S_promiscuus_M_contig15_3207_1).
- 7,8-dihydrofolate monoglutamate + NADPH + H+ => 5,6,7,8-tetrahydrofolate + NADP+ in the cytosol. 5,6,7,8-Tetrahydrofolate:NADP+ oxidoreductase, encoded by (S_promiscuus_M_contig13_2392_1) or (S_promiscuus_M_contig5_14627_1) or (S_promiscuus_M_contig15_3207_1).
- D-erythrose 4-phosphate <=> D-threose 4-phosphate in the cytosol. RXN-22715, encoded by (S_promiscuus_M_contig13_2267_1) or (S_promiscuus_M_contig24_7164_1) or (S_promiscuus_M_contig3_8909_1).
- prenyl phosphate + ATP => prenyl diphosphate + ADP in the cytosol. RXN-22773, encoded by S_promiscuus_M_contig13_2247_1.
- β-D-glucosyl-N-hexadecanoylsphingosine + H2O => N-hexadecanoylsphingosine + D-glucopyranose in the cytosol. RXN-22895, encoded by S_promiscuus_M_contig35_10986_1.
- β-D-glucosyl-(1↔1')-N-hexadecanoylsphinganine + H2O => N-(hexadecanoyl)-sphinganine + Galactose in the cytosol. RXN-22897, encoded by S_promiscuus_M_contig35_10986_1.
- S-adenosyl-L-methionine + a pseudouridine in rRNA => S-adenosyl-L-homocysteine + an N1-methyl-pseudouridine in rRNA + H+ in the cytosol. RXN-22909, encoded by S_promiscuus_M_contig38_11607_1.
- 2-dehydropantoate + NADH + H+ => (S)-pantoate + NAD+ in the cytosol. RXN-22913, encoded by (S_promiscuus_M_contig9_18988_1) or (S_promiscuus_M_contig9_19094_1) or (S_promiscuus_M_contig8_18304_1) or (S_promiscuus_M_contig4_12103_1) or (S_promiscuus_M_contig8_18303_1).
- S-geranylgeranyl-L-cysteine + dioxygen + H2O => geranylgeranal + L-cysteine + hydrogen peroxide in the cytosol. RXN-22920, encoded by S_promiscuus_M_contig5_14849_1.
- UDP-α-D-glucose + NADPH + H+ => UDP-β-L-rhamnose + NADP+ + H2O in the cytosol. UDP-L-rhamnose synthase, encoded by S_promiscuus_M_contig20_5864_1.
- dioxygen + 2 a reduced ferredoxin [iron-sulfur] cluster + pheophorbide a + 2 H+ => red chlorophyll catabolite + 2 an oxidized ferredoxin [iron-sulfur] cluster in the cytosol. pheophorbide-a,NADPH:oxygen oxidoreductase (biladiene-forming), encoded by (S_promiscuus_M_contig3_9303_1 and S_promiscuus_M_contig3_9306_1 and S_promiscuus_M_contig27_8025_1 and S_promiscuus_M_contig7_17142_1 and S_promiscuus_M_contig3_9312_1 and S_promiscuus_M_contig3_9313_1 and S_promiscuus_M_contig3_9305_1) or (S_promiscuus_M_contig4_12383_1 and S_promiscuus_M_contig10_1155_1) or (S_promiscuus_M_contig3_9313_1) or (S_promiscuus_M_contig27_8025_1) or (S_promiscuus_M_contig3_9303_1 and S_promiscuus_M_contig3_9306_1 and S_promiscuus_M_contig7_17142_1 and S_promiscuus_M_contig3_9312_1 and S_promiscuus_M_contig3_9305_1) or (S_promiscuus_M_contig10_1155_1).
- 4a-hydroxy-L-erythro-5,6,7,8-tetrahydrobiopterin => (6R)-L-erythro-6,7-dihydrobiopterin + H2O in the cytosol. (6R)-6-(L-erythro-1,2-dihydroxypropyl)-5,6,7,8-tetrahydro-4a-hydroxypterin hydro-lyase [(6R)-6-(L-erythro-1,2-dihydroxypropyl)-7,8-dihydro-6H-pterin-forming], encoded by (S_promiscuus_M_contig5_14878_1) or (S_promiscuus_M_contig54_15487_1).
- (6R)-L-erythro-6,7-dihydrobiopterin => L-erythro-7,8-dihydrobiopterin in the cytosol. RXN-21000, no gene assigned.
- S-(2-hydroxyacyl)glutathione + H2O => glutathione + a 2-hydroxy carboxylate + H+ in the cytosol. RXN-7919, encoded by (S_promiscuus_M_contig3_8725_1) or (S_promiscuus_M_contig35_10878_1) or (S_promiscuus_M_contig3_8725_1 and S_promiscuus_M_contig35_10878_1).
- O-phosphoethanolamine + H2O => ethanolamine + phosphate in the cytosol. Phosphoethanolamine phosphohydrolase, encoded by S_promiscuus_M_contig29_8458_1.
- a 9-cis-epoxycarotenoid + dioxygen => 2-cis,4-trans-xanthoxin + a 12'-apo-carotenal in the cytosol. 9-cis-epoxycarotenoid dioxygenase, encoded by (S_promiscuus_M_contig3_9304_1 and S_promiscuus_M_contig3_9308_1) or (S_promiscuus_M_contig30_9596_1) or (S_promiscuus_M_contig3_9304_1 and S_promiscuus_M_contig3_9308_1 and S_promiscuus_M_contig30_9596_1).
- 9-cis-violaxanthin + dioxygen => 2-cis,4-trans-xanthoxin + (3S,5R,6S)-5,6-epoxy-3-hydroxy-5,6-dihydro-12'-apo-β-caroten-12'-al in the cytosol. 9-cis-epoxycarotenoid dioxygenase, encoded by (S_promiscuus_M_contig30_9596_1) or (S_promiscuus_M_contig3_9304_1 and S_promiscuus_M_contig3_9308_1) or (S_promiscuus_M_contig3_9304_1 and S_promiscuus_M_contig3_9308_1 and S_promiscuus_M_contig30_9596_1).
- histidinol + 2 NAD+ + H2O => L-histidine + 2 NADH + 3 H+ in the cytosol. L-Histidinol:NAD+ oxidoreductase, encoded by S_promiscuus_M_contig18_4232_1.
- all-trans neurosporene => α-zeacarotene in the cytosol. rxn04769, encoded by S_promiscuus_M_contig8_17928_1.
- a protein-L-methionine-(S)-S-oxide + a reduced thioredoxin => a [protein]-L-methionine + an oxidized thioredoxin + H2O in the cytosol. MsrA, encoded by (S_promiscuus_M_contig2_5245_1) or (S_promiscuus_M_contig14_2747_1) or (S_promiscuus_M_contig20_5790_1) or (S_promiscuus_M_contig31_10101_1) or (S_promiscuus_M_contig25_7439_1) or (S_promiscuus_M_contig4_12139_1) or (S_promiscuus_M_contig21_6168_1).
- (6R)-6-pyruvoyl-5,6,7,8-tetrahydropterin + 2 NADPH + 2 H+ => (6R)-L-erythro-5,6,7,8-tetrahydrobiopterin + 2 NADP+ in the cytosol. rxn11742, encoded by S_promiscuus_M_contig36_11049_1.
- an α-limit dextrin <=> a α-limit dextrin with short branches in the cytosol. (1->4)-alpha-D-glucan:(1->4)-alpha-D-glucan 4-alpha-D-glycosyltransferase, encoded by (S_promiscuus_M_contig41_13102_1 and S_promiscuus_M_contig41_13103_1) or (S_promiscuus_M_contig41_13102_1).
- a α-limit dextrin with short branches + H2O => a debranched α-limit dextrin + D-glucopyranose in the cytosol. amylo-1,6-glucosidase, encoded by (S_promiscuus_M_contig41_13102_1 and S_promiscuus_M_contig41_13103_1) or (S_promiscuus_M_contig41_13102_1).
- arachidoyl-CoA + dodecan-1-ol <=> dodecyl icosanoate + CoA in the cytosol. 1-dodecanol-O-arachinoyltransferase, encoded by (S_promiscuus_M_contig17_3835_1) or (S_promiscuus_M_contig17_3842_1) or (S_promiscuus_M_contig15_3247_1) or (S_promiscuus_M_contig17_3865_1).
- a primary amine + H2O + dioxygen + H+ => an aldehyde + ammonium + hydrogen peroxide in the cytosol. CAO (ambiguous), encoded by (S_promiscuus_M_contig11_1559_1) or (S_promiscuus_M_contig2_5180_1) or (S_promiscuus_M_contig30_9764_1) or (S_promiscuus_M_contig3_8716_1) or (S_promiscuus_M_contig9_19009_1).
- CDP-choline + H2O => CMP + phosphocholine + 2 H+ in the cytosol. ADPRibase-Mn, encoded by S_promiscuus_M_contig11_1496_1.
- 3-hydroxy-cis,cis-muconate <=> 2-maleylacetate in the cytosol. rxn02746, no gene assigned.
- ATP + (R)-lipoate + [glycine cleavage system lipoyl-carrier protein]-L-lysine => AMP + diphosphate + a [glycine-cleavage complex H protein] N6-[(R)-lipoyl]-L-lysine + H+ in the cytosol. lipoate--GcvH protein ligase, encoded by (S_promiscuus_M_contig41_12978_1) or (S_promiscuus_M_contig16_3536_1 and S_promiscuus_M_contig17_3967_1 and S_promiscuus_M_contig14_2995_1) or (S_promiscuus_M_contig35_10912_1 and S_promiscuus_M_contig35_10922_1 and S_promiscuus_M_contig11_1364_1 and S_promiscuus_M_contig35_10963_1 and S_promiscuus_M_contig35_10913_1 and S_promiscuus_M_contig35_10976_1) or (S_promiscuus_M_contig17_3967_1) or (S_promiscuus_M_contig35_10964_1) or (S_promiscuus_M_contig35_10976_1 and S_promiscuus_M_contig35_10963_1 and S_promiscuus_M_contig35_10912_1) or (S_promiscuus_M_contig35_10954_1 and S_promiscuus_M_contig35_10977_1 and S_promiscuus_M_contig35_10965_1) or (S_promiscuus_M_contig11_1364_1) or (S_promiscuus_M_contig1_216_1 and S_promiscuus_M_contig35_10911_1) or (S_promiscuus_M_contig16_3536_1 and S_promiscuus_M_contig14_2995_1) or (S_promiscuus_M_contig29_8482_1) or (S_promiscuus_M_contig35_10955_1 and S_promiscuus_M_contig35_10912_1 and S_promiscuus_M_contig35_10922_1 and S_promiscuus_M_contig35_10965_1 and S_promiscuus_M_contig35_10954_1 and S_promiscuus_M_contig11_1364_1 and S_promiscuus_M_contig35_10964_1 and S_promiscuus_M_contig1_216_1 and S_promiscuus_M_contig35_10963_1 and S_promiscuus_M_contig35_10913_1 and S_promiscuus_M_contig35_10976_1 and S_promiscuus_M_contig35_10977_1 and S_promiscuus_M_contig35_10911_1) or (S_promiscuus_M_contig35_10955_1) or (S_promiscuus_M_contig35_10966_1).
- a uridine in tRNA + NADPH + H+ => a 5,6-dihydrouridine in tRNA + NADP+ in the cytosol. dihydrouridine synthase, encoded by S_promiscuus_M_contig11_1461_1.
- ADP-D-ribose + H2O => D-ribofuranose 5-phosphate + AMP + 2 H+ in the cytosol. ADPribose ribophosphohydrolase, encoded by (S_promiscuus_M_contig33_10390_1) or (S_promiscuus_M_contig23_6666_1) or (S_promiscuus_M_contig21_5980_1) or (S_promiscuus_M_contig11_1496_1).
- DNA with adenine:7,8-dihydro-8-oxoguanine mismatch + H2O => a DNA containing an apurinic/apyrimidinic site + adenine in the cytosol. purine-specific mismatch base pair DNA N-glycosylase, encoded by (S_promiscuus_M_contig36_11295_1) or (S_promiscuus_M_contig23_6911_1) or (S_promiscuus_M_contig74_17723_1).
- a reduced thioredoxin + hydrogen peroxide => an oxidized thioredoxin + 2 H2O in the cytosol. RXN0-267, encoded by (S_promiscuus_M_contig22_6355_1) or (S_promiscuus_M_contig19_4580_1) or (S_promiscuus_M_contig3_8791_1) or (S_promiscuus_M_contig35_10997_1 and S_promiscuus_M_contig35_10998_1) or (S_promiscuus_M_contig22_6473_1) or (S_promiscuus_M_contig49_14179_1) or (S_promiscuus_M_contig10_1146_1) or (S_promiscuus_M_contig4_12385_1) or (S_promiscuus_M_contig27_7966_1) or (S_promiscuus_M_contig14_2685_1) or (S_promiscuus_M_contig42_13177_1) or (S_promiscuus_M_contig22_6355_1 and S_promiscuus_M_contig22_6473_1).
- H+ + hydroxypyruvate + NADPH => D-glycerate + NADP+ in the cytosol. hydroxypyruvate reductase (NADP+), encoded by S_promiscuus_M_contig1_520_1.
- NADH + H2O => AMP + reduced β-nicotinamide D-ribonucleotide + 2 H+ in the cytosol. NADH pyrophosphatase, encoded by S_promiscuus_M_contig21_5980_1.
- a single stranded DNA + a ribonucleoside triphosphate => ssDNA/pppN(pN)n-1 hybrid + diphosphate in the cytosol. DNA primase, encoded by (S_promiscuus_M_contig10_1125_1) or (S_promiscuus_M_contig11_1661_1) or (S_promiscuus_M_contig5_14608_1) or (S_promiscuus_M_contig4_12277_1) or (S_promiscuus_M_contig3_8832_1) or (S_promiscuus_M_contig5_14340_1).
- an aminopeptidase substrate + H2O => a peptide + a proteinogenic amino acid + 2 H+ in the cytosol. aminopeptidase, encoded by (S_promiscuus_M_contig15_3404_1) or (S_promiscuus_M_contig36_11051_1) or (S_promiscuus_M_contig30_9587_1) or (S_promiscuus_M_contig13_2410_1) or (S_promiscuus_M_contig16_3702_1) or (S_promiscuus_M_contig20_5925_1) or (S_promiscuus_M_contig2_5164_1) or (S_promiscuus_M_contig41_12908_1) or (S_promiscuus_M_contig8_17844_1) or (S_promiscuus_M_contig8_17881_1) or (S_promiscuus_M_contig53_15414_1) or (S_promiscuus_M_contig1_641_1) or (S_promiscuus_M_contig25_7454_1).
- ubiquinone-6 + NADH + H+ => ubiquinol-6 + NAD+ in the cytosol. NADH dehydrogenase, mitochondrial, encoded by (S_promiscuus_M_contig36_11062_1) or (S_promiscuus_M_contig29_8497_1) or (S_promiscuus_M_contig9_19069_1).
- GTP + H2O => H+ + GDP + phosphate in the cytosol. GTP phosphohydrolase (vesicle-releasing), encoded by (S_promiscuus_M_contig5_14642_1) or (S_promiscuus_M_contig5_14408_1) or (S_promiscuus_M_contig1_182_1) or (S_promiscuus_M_contig4_12644_1) or (S_promiscuus_M_contig18_4140_1 and S_promiscuus_M_contig18_4133_1) or (S_promiscuus_M_contig63_16799_1 and S_promiscuus_M_contig12_2126_1).
- CTP + a 2,3,4-saturated 1,2-diacyl-sn-glycerol 3-phosphate + H+ => diphosphate + a CDP-2,3,4-saturated-diacylglycerol in the cytosol. phosphatidate cytidylyltransferase, encoded by (S_promiscuus_M_contig6_16334_1) or (S_promiscuus_M_contig4_12414_1) or (S_promiscuus_M_contig36_11056_1) or (S_promiscuus_M_contig20_5791_1).
- a sulfurated + hydrogen cyanide => thiocyanate + H+ + an unsulfurated in the cytosol. thiosulfate sulfurtransferase, encoded by (S_promiscuus_M_contig37_11428_1) or (S_promiscuus_M_contig37_11443_1) or (S_promiscuus_M_contig23_6699_1) or (S_promiscuus_M_contig15_3186_1).
- thiocyanate <=> isothiocyanate in the cytosol. RXN-18232, no gene assigned.
- a ubiquinone + (S)-dihydroorotate => a ubiquinol + orotate in the cytosol. dihydroorotate dehydrogenase, encoded by S_promiscuus_M_contig13_2470_1.
- S-adenosyl-L-methionine + a guanine1516 in 16S rRNA => an N2-methylguanine1516 in 16S rRNA + S-adenosyl-L-homocysteine + H+ in the cytosol. 16S rRNA (guanine1516-N2)-methyltransferase, encoded by (S_promiscuus_M_contig2_5571_1) or (S_promiscuus_M_contig33_10441_1).
- CTP + 2 hydroxyl radical => 5-hydroxy-CTP + H2O in the cytosol. RXN0-7080, no gene assigned.
- α-L-fucopyranosyl-(1→3)-N-acetyl-D-glucosamine + H2O => L-fucopyranose + N-Acetyl-D-glucosamine in the cytosol. RXN197R-54, encoded by S_promiscuus_M_contig4_12607_1.
- H+ [extracellular] + NADH [extracellular] + a plastoquinone [cytosol] => NAD+ [extracellular] + a plastoquinol [cytosol]. RXN1YI0-16, encoded by (S_promiscuus_M_contig8_17889_1) or (S_promiscuus_M_contig7_17346_1).
- 1-(long-chain acyl)-sn-glycerol 3-phosphate + NADP+ <=> a 1-long-chain acyl-glycerone 3-phosphate + NADPH + H+ in the cytosol. acylglycerone-phosphate reductase, encoded by S_promiscuus_M_contig4_12593_1.
- S-adenosyl-L-methionine + (2R,3S)-3-isopropylmalate => (2S,3R)-3-hydroxy-2-isopropyl-4-methoxy-4-oxobutanoate + S-adenosyl-L-homocysteine in the cytosol. trans-aconitate 3-methyltransferase, encoded by S_promiscuus_M_contig13_2161_1.
- 1,2-dipalmitoyl-sn-glycerol + CDP-choline => 1,2-dipalmitoyl-sn-glycero-3-phosphocholine + CMP + H+ in the cytosol. diacylglycerol cholinephosphotransferase, encoded by (S_promiscuus_M_contig20_5791_1) or (S_promiscuus_M_contig4_12414_1).
- 2-[(3'-methylsulfanyl)propyl]malate => 3-[(3'-methylsulfanyl)propyl]malate in the cytosol. 2-(3'-methylthio)propylmalate hydroxymutase, encoded by S_promiscuus_M_contig5_14983_1.
- 3-[(3'-methylsulfanyl)propyl]malate + NAD+ => 6-(methylsulfanyl)-2-oxohexanoate + CO2 + NADH in the cytosol. 3-(3'-methylthio)propylmalate oxidoreductase (decarboxylating), encoded by S_promiscuus_M_contig33_10568_1.
- 2-[(4'-methylsulfanyl)butyl]malate => 3-[(4'-methylsulfanyl)butyl]malate in the cytosol. 2-(3'-methylthio)butylmalate hydroxymutase, encoded by S_promiscuus_M_contig5_14983_1.
- 3-[(4'-methylsulfanyl)butyl]malate + NAD+ => 7-(methylsulfanyl)-2-oxoheptanoate + CO2 + NADH in the cytosol. 3-(4'-methylthio)butylmalate oxidoreductase (decarboxylating), encoded by S_promiscuus_M_contig33_10568_1.
- 2-[(5'-methylsulfanyl)pentyl]malate => 3-[(5'-methylsulfanyl)pentyl]malate in the cytosol. 2-(3'-methylthio)pentylmalate hydroxymutase, encoded by S_promiscuus_M_contig5_14983_1.
- 3-[(5'-methylsulfanyl)pentyl]malate + NAD+ => 8-(methylsulfanyl)-2-oxooctanoate + CO2 + NADH in the cytosol. 3-(5'-methylthio)pentylmalate oxidoreductase (decarboxylating), encoded by S_promiscuus_M_contig33_10568_1.
- 2-[(6'-methylsulfanyl)hexyl]malate => 3-[(6'-methylsulfanyl)hexyl]malate in the cytosol. 2-(3'-methylthio)hexylmalate hydroxymutase, encoded by S_promiscuus_M_contig5_14983_1.
- 3-[(6'-methylsulfanyl)hexyl]malate + NAD+ => 9-(methylsulfanyl)-2-oxononanoate + CO2 + NADH in the cytosol. 3-(6'-methylthio)hexylmalate oxidoreductase (decarboxylating), encoded by S_promiscuus_M_contig33_10568_1.
- 2-[(7'-methylsulfanyl)heptyl]malate => 3-[(7'-methylsulfanyl)heptyl]malate in the cytosol. 2-(3'-methylthio)heptylmalate hydroxymutase, encoded by S_promiscuus_M_contig5_14983_1.
- 3-[(7'-methylsulfanyl)heptyl]malate + NAD+ => 10-(methylsulfanyl)-2-oxodecanoate + CO2 + NADH in the cytosol. 3-(7'-methylthio)heptylmalate oxidoreductase (decarboxylating), encoded by S_promiscuus_M_contig33_10568_1.
- dioxygen + an (S)-2-hydroxycarboxylate => hydrogen peroxide + a 2-oxo carboxylate in the cytosol. (S)-2-hydroxy-acid oxidase, encoded by (S_promiscuus_M_contig77_17776_1) or (S_promiscuus_M_contig11_1789_1) or (S_promiscuus_M_contig25_7260_1) or (S_promiscuus_M_contig5_14616_1) or (S_promiscuus_M_contig20_5937_1) or (S_promiscuus_M_contig25_7260_1 and S_promiscuus_M_contig11_1789_1).
- an S-alkyl-L-cysteine + H2O => an alkyl-thiol + pyruvate + ammonium in the cytosol. S-alkyl-L-cysteinase, encoded by (S_promiscuus_M_contig49_14167_1) or (S_promiscuus_M_contig1_392_1) or (S_promiscuus_M_contig10_860_1) or (S_promiscuus_M_contig2_5083_1).
- sepiapterin + NADPH + H+ => L-erythro-7,8-dihydrobiopterin + NADP+ in the cytosol. 7,8-Dihydrobiopterin:NADP+ oxidoreductase, encoded by S_promiscuus_M_contig36_11049_1.
- a sugar phosphate + H2O => a sugar + phosphate in the cytosol. sugar-phosphatase, encoded by (S_promiscuus_M_contig6_16191_1) or (S_promiscuus_M_contig4_12162_1) or (S_promiscuus_M_contig4_12476_1) or (S_promiscuus_M_contig32_10339_1) or (S_promiscuus_M_contig3_8978_1) or (S_promiscuus_M_contig19_4461_1) or (S_promiscuus_M_contig10_921_1) or (S_promiscuus_M_contig4_12152_1).
- ATP + a tau protein <=> ADP + an O-phospho-tau protein in the cytosol. tau-protein kinase, encoded by (S_promiscuus_M_contig3_9415_1) or (S_promiscuus_M_contig2_4742_1) or (S_promiscuus_M_contig24_7180_1).
- dioxygen + 2 R'C(R)SH => R'C(R)S-S(R)CR' + hydrogen peroxide in the cytosol. sulfhydryl oxidase, encoded by (S_promiscuus_M_contig29_8394_1) or (S_promiscuus_M_contig21_6056_1) or (S_promiscuus_M_contig4_11987_1) or (S_promiscuus_M_contig14_2914_1) or (S_promiscuus_M_contig7_17586_1) or (S_promiscuus_M_contig30_9630_1) or (S_promiscuus_M_contig31_10014_1) or (S_promiscuus_M_contig31_10015_1) or (S_promiscuus_M_contig31_10019_1).
- S-adenosyl-L-methionine + a thiopurine => S-adenosyl-L-homocysteine + a thiopurine S-methylether + H+ in the cytosol. 6-thiopurine transmethylase, encoded by S_promiscuus_M_contig34_10754_1.
- H2O [cytosol] + Cu2+ [cytosol] + ATP [cytosol] => Cu2+ [extracellular] + ADP [cytosol] + phosphate [cytosol] + H+ [cytosol]. Copper export via ATPase, encoded by S_promiscuus_M_contig24_6941_1.
- Ca2+ [cytosol] + ATP [cytosol] + H2O [cytosol] => Ca2+ [extracellular] + ADP [cytosol] + phosphate [cytosol] + H+ [cytosol]. calcium efflux  via ABC system, encoded by (S_promiscuus_M_contig24_7213_1) or (S_promiscuus_M_contig19_4606_1) or (S_promiscuus_M_contig22_6437_1) or (S_promiscuus_M_contig36_11034_1) or (S_promiscuus_M_contig29_8605_1) or (S_promiscuus_M_contig2_4856_1) or (S_promiscuus_M_contig18_4166_1) or (S_promiscuus_M_contig26_7508_1) or (S_promiscuus_M_contig4_12465_1) or (S_promiscuus_M_contig33_10536_1) or (S_promiscuus_M_contig9_18918_1).
- H2O [cytosol] + K+ [extracellular] + ATP [cytosol] => ADP [cytosol] + phosphate [cytosol] + H+ [cytosol] + K+ [cytosol]. P-type potassium transmembrane transporter, encoded by S_promiscuus_M_contig6_16308_1.
- Mg2+ [extracellular] + H2O [cytosol] + ATP [cytosol] => ADP [cytosol] + Mg2+ [cytosol] + phosphate [cytosol] + H+ [cytosol]. Magnesium (Mg+2) ABC transporter (ubtake, periplasm), encoded by S_promiscuus_M_contig2_5292_1.
- ATP [cytosol] + cefoperazone [cytosol] + H2O [cytosol] => ADP [cytosol] + cefoperazone [extracellular] + phosphate [cytosol] + H+ [cytosol]. TRANS-RXN-366, encoded by (S_promiscuus_M_contig55_15552_1) or (S_promiscuus_M_contig13_2426_1) or (S_promiscuus_M_contig71_17633_1 and S_promiscuus_M_contig71_17635_1 and S_promiscuus_M_contig55_15543_1 and S_promiscuus_M_contig55_15542_1) or (S_promiscuus_M_contig22_6475_1) or (S_promiscuus_M_contig13_2234_1) or (S_promiscuus_M_contig71_17633_1 and S_promiscuus_M_contig71_17635_1 and S_promiscuus_M_contig55_15543_1 and S_promiscuus_M_contig55_15552_1 and S_promiscuus_M_contig55_15542_1).
- H2O [cytosol] + diphosphate [cytosol] => 2 phosphate [cytosol] + H+ [extracellular]. pyrophosphate hydrolysis-driven proton transmembrane transporter, encoded by S_promiscuus_M_contig2_4836_1.
- ATP [cytosol] + L-alanyl-γ-D-glutamyl-meso-diaminopimelate [extracellular] + H2O [cytosol] => L-alanyl-γ-D-glutamyl-meso-diaminopimelate [cytosol] + ADP [cytosol] + phosphate [cytosol] + H+ [cytosol]. TRANS-RXN0-268, encoded by S_promiscuus_M_contig25_7443_1.
- a tRNA precursor + 2 CTP + ATP => a tRNA containing a 3' CCA end + 3 diphosphate in the cytosol. -C-C-A pyrophosphorylase, encoded by (S_promiscuus_M_contig10_1233_1) or (S_promiscuus_M_contig3_8958_1).
- S-adenosyl-L-methionine + a guanine46 in tRNA => an N7-methylguanine46 in tRNA + S-adenosyl-L-homocysteine in the cytosol. 7-methylguanine transfer ribonucleate methylase, encoded by (S_promiscuus_M_contig29_8479_1) or (S_promiscuus_M_contig53_15412_1) or (S_promiscuus_M_contig2_5305_1) or (S_promiscuus_M_contig2_5083_1).
- a uridine38-40 in tRNA => a pseudouridine38-40 in tRNA in the cytosol. PSUI, encoded by (S_promiscuus_M_contig36_11096_1) or (S_promiscuus_M_contig2_5344_1) or (S_promiscuus_M_contig22_6342_1) or (S_promiscuus_M_contig13_2330_1).
- S-adenosyl-L-methionine + a uracil54 in tRNA => a 5-methyluracil54 in tRNA + S-adenosyl-L-homocysteine + H+ in the cytosol. 5-methyluridine54 tRNA methyltransferase, encoded by (S_promiscuus_M_contig3_9494_1) or (S_promiscuus_M_contig16_3612_1) or (S_promiscuus_M_contig6_16366_1).
- a reduced electron-transfer flavoprotein + ubiquinone-6 => an oxidized electron-transfer flavoprotein + ubiquinol-6 + H+ in the cytosol. electron-transferring-flavoprotein dehydrogenase, encoded by (S_promiscuus_M_contig11_1802_1) or (S_promiscuus_M_contig7_17318_1) or (S_promiscuus_M_contig25_7440_1) or (S_promiscuus_M_contig5_14804_1).
- glutaryl-CoA + an oxidized electron-transfer flavoprotein + 2 H+ => crotonyl-CoA + CO2 + a reduced electron-transfer flavoprotein in the cytosol. glutaryl coenzyme A dehydrogenase, encoded by (S_promiscuus_M_contig4_12261_1) or (S_promiscuus_M_contig53_15424_1).
- a ubiquinone + a reduced electron-transfer flavoprotein => a ubiquinol + an oxidized electron-transfer flavoprotein + H+ in the cytosol. electron-transferring-flavoprotein dehydrogenase, encoded by (S_promiscuus_M_contig11_1802_1) or (S_promiscuus_M_contig5_14804_1) or (S_promiscuus_M_contig7_17318_1) or (S_promiscuus_M_contig25_7440_1).
- 8-phenyloctanoyl-CoA + an oxidized electron-transfer flavoprotein + H+ => (2E)-phenyloct-2-enoyl-CoA + a reduced electron-transfer flavoprotein in the cytosol. RXN1G01-39, encoded by (S_promiscuus_M_contig29_8417_1) or (S_promiscuus_M_contig27_8001_1).
- ATP + a [protein]-L-tyrosine => ADP + a [protein]-L-tyrosine phosphate + H+ in the cytosol. 2.7.10.1-RXN, encoded by (S_promiscuus_M_contig8_18416_1) or (S_promiscuus_M_contig34_10744_1) or (S_promiscuus_M_contig77_17802_1) or (S_promiscuus_M_contig4_12016_1) or (S_promiscuus_M_contig6_16202_1) or (S_promiscuus_M_contig38_11556_1) or (S_promiscuus_M_contig47_13952_1 and S_promiscuus_M_contig47_13950_1) or (S_promiscuus_M_contig51_15149_1) or (S_promiscuus_M_contig3_8740_1) or (S_promiscuus_M_contig2_4781_1) or (S_promiscuus_M_contig4_12632_1) or (S_promiscuus_M_contig5_14339_1) or (S_promiscuus_M_contig18_4185_1) or (S_promiscuus_M_contig8_18439_1) or (S_promiscuus_M_contig2_5524_1) or (S_promiscuus_M_contig17_3861_1) or (S_promiscuus_M_contig41_13024_1) or (S_promiscuus_M_contig13_2416_1 and S_promiscuus_M_contig13_2415_1) or (S_promiscuus_M_contig15_3118_1) or (S_promiscuus_M_contig29_8475_1) or (S_promiscuus_M_contig36_11302_1) or (S_promiscuus_M_contig10_776_1) or (S_promiscuus_M_contig16_3528_1) or (S_promiscuus_M_contig49_14219_1) or (S_promiscuus_M_contig5_14904_1) or (S_promiscuus_M_contig13_2416_1) or (S_promiscuus_M_contig10_1263_1) or (S_promiscuus_M_contig2_5331_1) or (S_promiscuus_M_contig30_9586_1 and S_promiscuus_M_contig30_9585_1) or (S_promiscuus_M_contig47_13950_1) or (S_promiscuus_M_contig47_13952_1) or (S_promiscuus_M_contig13_2415_1) or (S_promiscuus_M_contig19_4568_1) or (S_promiscuus_M_contig17_3810_1) or (S_promiscuus_M_contig16_3527_1) or (S_promiscuus_M_contig5_14525_1) or (S_promiscuus_M_contig50_15082_1) or (S_promiscuus_M_contig14_2646_1).
- a [protein]-L-tyrosine phosphate + H2O => phosphate + a [protein]-L-tyrosine in the cytosol. PPT-phosphatase, encoded by (S_promiscuus_M_contig13_2262_1) or (S_promiscuus_M_contig11_1629_1) or (S_promiscuus_M_contig28_8135_1) or (S_promiscuus_M_contig4_12090_1) or (S_promiscuus_M_contig2_5567_1) or (S_promiscuus_M_contig3_8770_1) or (S_promiscuus_M_contig10_1183_1) or (S_promiscuus_M_contig44_13471_1) or (S_promiscuus_M_contig25_7388_1) or (S_promiscuus_M_contig43_13431_1) or (S_promiscuus_M_contig42_13199_1) or (S_promiscuus_M_contig32_10325_1) or (S_promiscuus_M_contig9_18928_1) or (S_promiscuus_M_contig26_7806_1) or (S_promiscuus_M_contig6_15983_1) or (S_promiscuus_M_contig1_525_1) or (S_promiscuus_M_contig40_12861_1) or (S_promiscuus_M_contig8_18416_1) or (S_promiscuus_M_contig1_484_1) or (S_promiscuus_M_contig20_5975_1) or (S_promiscuus_M_contig56_15688_1) or (S_promiscuus_M_contig4_12078_1) or (S_promiscuus_M_contig32_10349_1) or (S_promiscuus_M_contig19_4589_1) or (S_promiscuus_M_contig5_14839_1) or (S_promiscuus_M_contig48_14119_1) or (S_promiscuus_M_contig8_18367_1) or (S_promiscuus_M_contig42_13112_1) or (S_promiscuus_M_contig10_894_1) or (S_promiscuus_M_contig5_14395_1) or (S_promiscuus_M_contig32_10350_1) or (S_promiscuus_M_contig19_4380_1) or (S_promiscuus_M_contig4_12617_1) or (S_promiscuus_M_contig93_19152_1) or (S_promiscuus_M_contig10_1025_1) or (S_promiscuus_M_contig49_14141_1) or (S_promiscuus_M_contig3_8985_1) or (S_promiscuus_M_contig50_15061_1) or (S_promiscuus_M_contig10_1194_1 and S_promiscuus_M_contig45_13647_1) or (S_promiscuus_M_contig26_7695_1).
- 2 S-adenosyl-L-methionine + a sulfurated + dethiobiotin + 2 a reduced [2Fe-2S] ferredoxin => an unsulfurated + biotin + 2 5'-deoxyadenosine + 2 an oxidized [2Fe-2S] ferredoxin + 2 L-methionine in the cytosol. bioB, encoded by S_promiscuus_M_contig44_13466_1.
- 2 an oxidized [2Fe-2S] ferredoxin + NADH => 2 a reduced [2Fe-2S] ferredoxin + NAD+ + H+ in the cytosol. ferredoxin-NAD+ reductase, encoded by (S_promiscuus_M_contig5_14762_1) or (S_promiscuus_M_contig13_2276_1).
- 2 S-adenosyl-L-methionine + adenine2503 in 23S rRNA + 2 a reduced [2Fe-2S] ferredoxin => 5'-deoxyadenosine + S-adenosyl-L-homocysteine + L-methionine + a 2-methyladenine2503 in 23S rRNA + 2 an oxidized [2Fe-2S] ferredoxin in the cytosol. 23S rRNA (adenine2503-C2)-methyltransferase, encoded by (S_promiscuus_M_contig16_3507_1) or (S_promiscuus_M_contig9_18825_1) or (S_promiscuus_M_contig36_11041_1) or (S_promiscuus_M_contig6_16228_1).
- a [DNA]-3'-hydroxyl + H2O => a [DNA]-3'-hydroxyl + a 2'-deoxyribonucleoside 5'-monophosphate in the cytosol. 3.1.11.2-RXN, encoded by (S_promiscuus_M_contig2_5197_1) or (S_promiscuus_M_contig33_10484_1) or (S_promiscuus_M_contig29_8634_1) or (S_promiscuus_M_contig8_17957_1) or (S_promiscuus_M_contig14_2837_1).
- a double-stranded oligonucleotide + H2O => a nucleoside 5'-monophosphate in the cytosol. oligonucleotidase, encoded by S_promiscuus_M_contig74_17720_1.
- a double-stranded oligonucleotide + H2O => a double-stranded oligonucleotide + a nucleoside 5'-monophosphate in the cytosol. phosphodiesterase I, encoded by (S_promiscuus_M_contig2_5197_1) or (S_promiscuus_M_contig2_4963_1) or (S_promiscuus_M_contig8_17957_1) or (S_promiscuus_M_contig5_14791_1) or (S_promiscuus_M_contig6_16348_1) or (S_promiscuus_M_contig2_4961_1 and S_promiscuus_M_contig2_4963_1) or (S_promiscuus_M_contig2_4961_1) or (S_promiscuus_M_contig2_4965_1).
- a 1,3-β-D-glucan + H2O => a 1,3-β-D-glucan + D-glucopyranose in the cytosol. glucan endo-1,3-beta-D-glucosidase, encoded by S_promiscuus_M_contig25_7272_1.
- a 1,3-β-D-glucan + H2O => a 1,3-β-D-glucan + α-D-glucopyranose in the cytosol. 3.2.1.58-RXN, encoded by S_promiscuus_M_contig18_4108_1.
- a 1,3-α-D-glucan + H2O => a 1,3-α-D-glucan + D-glucopyranose in the cytosol. 3.2.1.59-RXN, encoded by (S_promiscuus_M_contig49_14161_1) or (S_promiscuus_M_contig9_19092_1 and S_promiscuus_M_contig29_8390_1) or (S_promiscuus_M_contig14_2882_1 and S_promiscuus_M_contig43_13306_1) or (S_promiscuus_M_contig15_3120_1) or (S_promiscuus_M_contig36_11121_1) or (S_promiscuus_M_contig14_2705_1 and S_promiscuus_M_contig14_2882_1 and S_promiscuus_M_contig3_8796_1 and S_promiscuus_M_contig14_2885_1 and S_promiscuus_M_contig14_2701_1 and S_promiscuus_M_contig43_13306_1 and S_promiscuus_M_contig14_2702_1 and S_promiscuus_M_contig14_2698_1 and S_promiscuus_M_contig14_2707_1 and S_promiscuus_M_contig9_19092_1 and S_promiscuus_M_contig29_8390_1 and S_promiscuus_M_contig14_2692_1) or (S_promiscuus_M_contig11_1757_1) or (S_promiscuus_M_contig14_2706_1) or (S_promiscuus_M_contig14_2704_1).
- a 1,3-α-D-glucan + H2O => a 1,3-α-D-glucan + D-glucopyranose in the cytosol. 3.2.1.84-RXN, encoded by (S_promiscuus_M_contig6_16115_1) or (S_promiscuus_M_contig2_5173_1) or (S_promiscuus_M_contig25_7457_1).
- UDP-α-D-glucose + a 1,3-α-D-glucan => a 1,3-α-D-glucan + UDP in the cytosol. ALPHA-13-GLUCAN-SYNTHASE-RXN, encoded by (S_promiscuus_M_contig26_7636_1) or (S_promiscuus_M_contig1_167_1).
- a myosin-actin complex + ATP + H2O => a myosin-actin complex + ADP + phosphate + H+ in the cytosol. ATP phosphohydrolase (protein-secreting), encoded by (S_promiscuus_M_contig4_12537_1) or (S_promiscuus_M_contig7_17077_1 and S_promiscuus_M_contig7_17079_1) or (S_promiscuus_M_contig14_2714_1) or (S_promiscuus_M_contig10_1080_1) or (S_promiscuus_M_contig34_10758_1) or (S_promiscuus_M_contig43_13436_1) or (S_promiscuus_M_contig8_17878_1).
- a kinesin-microtubules complex + ATP + H2O => a kinesin-microtubules complex + ADP + phosphate + H+ in the cytosol. plus-end-directed microtubule motor, encoded by (S_promiscuus_M_contig8_18418_1) or (S_promiscuus_M_contig1_657_1) or (S_promiscuus_M_contig4_12312_1) or (S_promiscuus_M_contig6_16439_1) or (S_promiscuus_M_contig5_14998_1) or (S_promiscuus_M_contig25_7286_1) or (S_promiscuus_M_contig31_10116_1) or (S_promiscuus_M_contig12_1839_1 and S_promiscuus_M_contig12_1838_1) or (S_promiscuus_M_contig1_489_1) or (S_promiscuus_M_contig12_1839_1).
- a kinesin-microtubules complex + ATP + H2O => a kinesin-microtubules complex + ADP + phosphate + H+ in the cytosol. minus-end-directed microtubule motor, encoded by (S_promiscuus_M_contig8_18418_1) or (S_promiscuus_M_contig20_5708_1) or (S_promiscuus_M_contig34_10595_1) or (S_promiscuus_M_contig16_3447_1) or (S_promiscuus_M_contig28_8091_1) or (S_promiscuus_M_contig25_7238_1) or (S_promiscuus_M_contig34_10594_1).
- a membrane compartment + ATP + H2O => 2 a membrane compartment + ADP + phosphate + H+ in the cytosol. ATP phosphohydrolase (protein-secreting), encoded by (S_promiscuus_M_contig5_14452_1) or (S_promiscuus_M_contig5_14493_1) or (S_promiscuus_M_contig5_14643_1) or (S_promiscuus_M_contig15_3269_1).
- S-adenosyl-L-methionine + a [phosphatase 2A protein] C-terminal L-leucine => S-adenosyl-L-homocysteine + a [phosphatase 2A protein] C-terminal L-leucine methyl ester in the cytosol. LCMT1, encoded by (S_promiscuus_M_contig45_13719_1) or (S_promiscuus_M_contig38_11511_1).
- a [phosphatase 2A protein] C-terminal L-leucine methyl ester + H2O => a [phosphatase 2A protein] C-terminal L-leucine + methanol + H+ in the cytosol. PME-1, encoded by (S_promiscuus_M_contig18_4256_1) or (S_promiscuus_M_contig36_11260_1).
- methanol + hydrogen peroxide => formaldehyde + 2 H2O in the cytosol. Hydorogen-peroxide:hydrogen-peroxide oxidoreductase, encoded by (S_promiscuus_M_contig23_6760_1 and S_promiscuus_M_contig23_6756_1 and S_promiscuus_M_contig23_6758_1 and S_promiscuus_M_contig23_6757_1) or (S_promiscuus_M_contig16_3571_1) or (S_promiscuus_M_contig27_7937_1 and S_promiscuus_M_contig27_7938_1) or (S_promiscuus_M_contig53_15366_1).
- anthraniloyl-CoA + methanol <=> CoA + O-methyl anthranilate in the cytosol. anthraniloyl-CoA:methanol O-anthraniloyltransferase, encoded by S_promiscuus_M_contig4_12642_1.
- violaxanthin + 2 L-ascorbate => zeaxanthin + 2 dehydroascorbate + 2 H2O in the cytosol. violaxanthin de-epoxidase, encoded by (S_promiscuus_M_contig55_15594_1) or (S_promiscuus_M_contig27_8058_1).
- zeaxanthin + 4 a reduced ferredoxin [iron-sulfur] cluster + 4 H+ + 2 dioxygen => violaxanthin + 4 an oxidized ferredoxin [iron-sulfur] cluster + 2 H2O in the cytosol. zeaxanthin epoxidase, encoded by S_promiscuus_M_contig37_11397_1.
- a menaquinol [cytosol] + 2 an oxidized c-type cytochrome [extracellular] => a menaquinone [cytosol] + 2 H+ [extracellular] + 2 a reduced c-type cytochrome [extracellular]. menaquinol-cytochrome c reductase, encoded by (S_promiscuus_M_contig19_4516_1) or (S_promiscuus_M_contig28_8299_1) or (S_promiscuus_M_contig26_7628_1) or (S_promiscuus_M_contig3_9322_1) or (S_promiscuus_M_contig98_19206_1) or (S_promiscuus_M_contig22_6347_1) or (S_promiscuus_M_contig71_17627_1).
- a menaquinone + NADH + H+ => a menaquinol + NAD+ in the cytosol. RXN-20991, encoded by (S_promiscuus_M_contig36_11062_1) or (S_promiscuus_M_contig29_8497_1) or (S_promiscuus_M_contig9_19069_1).
- (S)-dihydroorotate + a menaquinone => orotate + a menaquinol in the cytosol. RXN0-6554, encoded by S_promiscuus_M_contig13_2470_1.
- NADH + a menaquinone + H+ => a menaquinol + NAD+ in the cytosol. RXN0-5388, encoded by (S_promiscuus_M_contig29_8497_1) or (S_promiscuus_M_contig9_19069_1) or (S_promiscuus_M_contig36_11062_1).
- a (1→4)-α-D-glucan + H2O => a (1→4)-α-D-glucan + β-maltose in the cytosol. RXN-1827, encoded by (S_promiscuus_M_contig14_2748_1) or (S_promiscuus_M_contig3_8961_1).